A KEGG organism pathway
Organism: Cryptococcus deneoformans JEC21 (Eukaryotes > Fungi > Basidiomycetes > Tremellomycetes)
Derived from the reference map by orthology, which does not show that the pathway is active here.

Genes:
- CNC06510: ATP-dependent DNA helicase pcra, putative [K03657; EC 5.6.2.4]
- CNC02500: ATPase, putative [K10858]
- CNE04630: DNA binding protein, putative [K08734]
- CNK02590: mismatch repair-related protein, putative [K08737]
- CNA07480: DNA mismatch repair protein MSH2, putative [K08735]
- CNC01550: conserved hypothetical protein [K08736]
- CND01680: mismatch repair-related protein, putative [K08739]
- CNK01320: purine nucleotide binding protein, putative [K10754]
- CNH00770: activator 1 41 kda subunit, putative [K10755]
- CNG02470: Activator 1 40 kDa subunit, putative [K10755]
- CNN00630: DNA replication factor, putative [K10756]
- CNB04440: DNA clamp loader, putative [K10756]
- CNM00880: DNA polymerase processivity factor, putative [K04802]
- CNB00080: exonuclease, putative [K10746; EC 3.1.-.-]
- CND02690: damaged DNA binding protein, putative [K07466]
- CND04360: conserved hypothetical protein [K10739]
- CNB03040: single-stranded DNA binding protein 12k chain, putative [K10740]
- CNK00560: delta DNA polymerase, putative [K02327; EC 2.7.7.7]
- CNB00780: DNA polymerase Delta, small subunit, putative [K02328]
- CNC00140: expressed protein [K03504]
- CNH02825: hypothetical protein [K03505]
- CNI04170: DNA ligase, putative [K10747; EC 6.5.1.1, 6.5.1.6, 6.5.1.7]

The pathway described above: Mismatch repair - Cryptococcus deneoformans JEC21
KEGG pathway cne03430
Class: Genetic Information Processing > Replication and repair
